Organism: Lactuca sativa
Source: MapMan bin assignment (PLAZA 5.0)

Beta-ring (1):
Lsat_1_v5_gn_9_56521

Beta-ring (1):
Lsat_1_v5_gn_2_16321

Epsilon-ring (1):
Lsat_1_v5_gn_1_52661

Subgroup 4 (1):
Lsat_1_v5_gn_1_58321

MapMan bin: Secondary metabolism > terpenoids > carotenoid biosynthesis > xanthophylls > carotenoid hydroxylase activities
Identifier: 9.1.6.2.1
Parent bin: Secondary metabolism > terpenoids > carotenoid biosynthesis > xanthophylls
Child terms with annotated genes: Secondary metabolism > terpenoids > carotenoid biosynthesis > xanthophylls > carotenoid hydroxylase activities > carotenoid beta-ring hydroxylase (BCH) (1); Secondary metabolism > terpenoids > carotenoid biosynthesis > xanthophylls > carotenoid hydroxylase activities > carotenoid beta-ring hydroxylase (LUT5) (1); Secondary metabolism > terpenoids > carotenoid biosynthesis > xanthophylls > carotenoid hydroxylase activities > carotenoid epsilon-ring hydroxylase (LUT1) (1); Secondary metabolism > terpenoids > carotenoid biosynthesis > xanthophylls > carotenoid hydroxylase activities > carotenoid hydroxylase (1)
